Non-homologous end-joining - Tunturiibacter empetritectus
KEGG pathway temp03450
Organism: Tunturiibacter empetritectus (Prokaryotes > Bacteria > Acidobacteriota > Tunturiibacter)
The steps and any description are KEGG's general ones. This genome's genes are matched to them by orthology.
Only part of this genome's gene assignments is listed here.
Class: Genetic Information Processing > Replication and repair

Genes:
ligD (RBB75_09490): bifunctional non-homologous end joining protein LigD [K01971; EC 6.5.1.1]
